Lipoprotein biosynthesis (diacylglyceryl transfer) in Bacteroides caccae CL03T12C61

Class: Protein modification. Proteins placed by automatic annotation (unreviewed entries).

Member: phosphatidylglycerol--prolipoprotein diacylglyceryl transferase (EC 2.5.1.145). Genes: lgt (HMPREF1061_03243, I8UVX6)
  L-cysteinyl-[prolipoprotein] + a 1,2-diacyl-sn-glycero-3-phospho-(1'-sn-glycerol) = an S-1,2-diacyl-sn-glyceryl-L-cysteinyl-[prolipoprotein] + sn-glycerol 1-phosphate + H(+) [RHEA:56712]
